# Gpt2
Organism: Mus musculus (translated from human by orthology)
Evidence: text mining, prediction, high-throughput screens or automatic expansion of pathway diagrams; not curated as such by hand
Identifier: Q8BGT5
Protein name: Alanine aminotransferase 2

Text-mined or predicted regulation:
Transcription factors without a cited paper, each regulates transcription of Gpt2: Bcl6, Hbp1, Hhex, Hnf4g, Mbd1, Mybl2, Nfyb, Sox13, Zfp384 [ReMap, DoRothEA confidence D]; Cebpa [ARACNe-GTEx, PAZAR, ReMap, DoRothEA confidence B]; Ctcf, E2f1, E2f4, Egr1, Esr1, Ets1, Fos, Gata3, Hnf4a, Stat1, Tfap2c [PAZAR, DoRothEA confidence D]; Ep300, Foxa2 [ENCODE-proximal]; Foxa1 [ENCODE-proximal, PAZAR, DoRothEA confidence D]; Nr2f6 [ARACNe-GTEx, ReMap, DoRothEA confidence C]; Sox2 [JASPAR, PAZAR, DoRothEA confidence C]; Thap1 [JASPAR, ReMap, DoRothEA confidence C]; Vdr [PAZAR, ReMap, DoRothEA confidence B]